One subsystem of AGORA2 Clostridium isatidis DSM 15098, a genome-scale metabolic model of Clostridium isatidis DSM 15098, version 2.01: 6 reactions and 5 genes.

reaction | equation | compartment | EC | gene rule | PMID
N-acetyl-L,L-diaminopimelate deacetylase | H2O + N6-Acetyl-LL-2,6-diaminoheptanedioate <-> LL-2,6-Diaminoheptanedioate + Acetate | cytosol | 3.5.1.47 | Clostridium_isatidis_DSM_15098__.RAST.CDS.2008 | -
L,L-diaminopimelate aminotransferase | LL-2,6-Diaminoheptanedioate + 2-Oxoglutarate <-> L-glutamate + H2O + H+ + 2,3,4,5-Tetrahydrodipicolinate | cytosol | 2.6.1.83 | Clostridium_isatidis_DSM_15098__.RAST.CDS.1049 | -
diaminopimelate epimerase | LL-2,6-Diaminoheptanedioate <-> meso-2,6-Diaminoheptanedioate | cytosol | 5.1.1.7 | Clostridium_isatidis_DSM_15098__.RAST.CDS.1048 | -
diaminopimelate decarboxylase | meso-2,6-Diaminoheptanedioate + H+ -> CO2 + L-lysine | cytosol | 4.1.1.20 | Clostridium_isatidis_DSM_15098__.RAST.CDS.2398 | -
homocitrate synthase | Acetyl-CoA + 2-Oxoglutarate + H2O -> CoA + H+ + Homocitrate | cytosol | 2.3.3.14 | Clostridium_isatidis_DSM_15098__.RAST.CDS.87 | -
L-2-Amino-6-oxopimelate conversion to 2,3,4,5-Tetrahydrodipicolinate (spontaneous) | L-2-Amino-6-oxopimelate -> H2O + H+ + 2,3,4,5-Tetrahydrodipicolinate | cytosol | - | - | -

Genes: Clostridium_isatidis_DSM_15098__.RAST.CDS.1049, Clostridium_isatidis_DSM_15098__.RAST.CDS.2008, Clostridium_isatidis_DSM_15098__.RAST.CDS.2398, Clostridium_isatidis_DSM_15098__.RAST.CDS.1048, Clostridium_isatidis_DSM_15098__.RAST.CDS.87

Subsystem: Lysine metabolism